Organism: Brassica rapa
Source: PlantRegMap

Genes with the motif in their promoter (883):
LOC103249145, LOC103249170, LOC103827601, LOC103827639, LOC103827675, LOC103827793, LOC103827966, LOC103828069, LOC103828089, LOC103828151, LOC103828166, LOC103828360, LOC103828361, LOC103828548, LOC103828565, LOC103828584, LOC103828587, LOC103828782, LOC103828828, LOC103828924, LOC103828970, LOC103828971, LOC103828982, LOC103829010, LOC103829092,
LOC103829105, LOC103829120, LOC103829346, LOC103829348, LOC103829425, LOC103829505, LOC103829536, LOC103829557, LOC103829558, LOC103829587, LOC103829791, LOC103829837, LOC103829888, LOC103829980, LOC103830078, LOC103830129, LOC103830132, LOC103830153, LOC103830206, LOC103830215, LOC103830221, LOC103830224, LOC103830260, LOC103830264, LOC103830369,
LOC103830382, LOC103830456, LOC103830500, LOC103830566, LOC103830637, LOC103830794, LOC103830848, LOC103831006, LOC103831015, LOC103831083, LOC103831085, LOC103831136, LOC103831210, LOC103831222, LOC103831231, LOC103831234, LOC103831345, LOC103831373, LOC103831423, LOC103831438, LOC103831514, LOC103831525, LOC103831555, LOC103831638, LOC103831692,
LOC103831724, LOC103831774, LOC103831858, LOC103831875, LOC103831878, LOC103831898, LOC103831927, LOC103831928, LOC103831983, LOC103832106, LOC103832133, LOC103832225, LOC103832251, LOC103832301, LOC103832331, LOC103832390, LOC103832453, LOC103832518, LOC103832520, LOC103832639, LOC103832650, LOC103832723, LOC103832727, LOC103832747, LOC103832783,
LOC103832913, LOC103832917, LOC103832921, LOC103832939, LOC103832953, LOC103833084, LOC103833171, LOC103833174, LOC103833177, LOC103833321, LOC103833465, LOC103833474, LOC103833498, LOC103833506, LOC103833566, LOC103833668, LOC103833701, LOC103833816, LOC103833858, LOC103833878, LOC103833953, LOC103834065, LOC103834219, LOC103834295, LOC103834366,
LOC103834395, LOC103834401, LOC103834632, LOC103834655, LOC103834682, LOC103834696, LOC103834758, LOC103834773, LOC103834791, LOC103834840, LOC103834955, LOC103834995, LOC103835017, LOC103835045, LOC103835110, LOC103835189, LOC103835214, LOC103835241, LOC103835267, LOC103835304, LOC103835311, LOC103835318, LOC103835320, LOC103835430, LOC103835593,
LOC103835614, LOC103835724, LOC103835758, LOC103835809, LOC103835824, LOC103835875, LOC103835899, LOC103835901, LOC103835908, LOC103835916, LOC103835938, LOC103836025, LOC103836029, LOC103836030, LOC103836051, LOC103836103, LOC103836137, LOC103836179, LOC103836180, LOC103836196, LOC103836251, LOC103836273, LOC103836365, LOC103836375, LOC103836431,
LOC103836934, LOC103836983, LOC103837031, LOC103837089, LOC103837170, LOC103837231, LOC103837239, LOC103837282, LOC103837427, LOC103837580, LOC103837613, LOC103837686, LOC103837717, LOC103837720, LOC103837778, LOC103837817, LOC103837823, LOC103837839, LOC103837891, LOC103837897, LOC103837909, LOC103837946, LOC103838060, LOC103838133, LOC103838137,
LOC103838172, LOC103838254, LOC103838287, LOC103838289, LOC103838297, LOC103838299, LOC103838309, LOC103838321, LOC103838342, LOC103838393, LOC103838433, LOC103838439, LOC103838466, LOC103838502, LOC103838599, LOC103838658, LOC103838690, LOC103838764, LOC103839005, LOC103839022, LOC103839114, LOC103839145, LOC103839156, LOC103839182, LOC103839268,
LOC103839276, LOC103839296, LOC103839329, LOC103839352, LOC103839420, LOC103839458, LOC103839510, LOC103839513, LOC103839607, LOC103839654, LOC103839813, LOC103839815, LOC103839908, LOC103839915, LOC103839982, LOC103840252, LOC103840263, LOC103840335, LOC103840360, LOC103840402, LOC103840487, LOC103840532, LOC103840552, LOC103840568, LOC103840642,
LOC103840643, LOC103840758, LOC103840786, LOC103840814, LOC103841024, LOC103841248, LOC103841328, LOC103841333, LOC103841391, LOC103841400, LOC103841403, LOC103841419, LOC103841424, LOC103841451, LOC103841536, LOC103841564, LOC103841594, LOC103841597, LOC103841618, LOC103841794, LOC103841831, LOC103841899, LOC103841996, LOC103842030, LOC103842079,
LOC103842080, LOC103842107, LOC103842108, LOC103842223, LOC103842260, LOC103842346, LOC103842427, LOC103842461, LOC103842507, LOC103842518, LOC103842634, LOC103842645, LOC103842714, LOC103842718, LOC103842804, LOC103842898, LOC103843039, LOC103843070, LOC103843147, LOC103843163, LOC103843172, LOC103843177, LOC103843233, LOC103843367, LOC103843425,
LOC103843549, LOC103843561, LOC103843591, LOC103843592, LOC103843593, LOC103843595, LOC103843697, LOC103843704, LOC103843749, LOC103843771, LOC103843927, LOC103843985, LOC103843989, LOC103843998, LOC103844025, LOC103844035, LOC103844088, LOC103844203, LOC103844245, LOC103844278, LOC103844383, LOC103844394, LOC103844480, LOC103844513, LOC103844628,
LOC103844654, LOC103844669, LOC103844682, LOC103844689, LOC103844729, LOC103844792, LOC103844801, LOC103844822, LOC103844842, LOC103844861, LOC103844979, LOC103844996, LOC103844997, LOC103845019, LOC103845025, LOC103845056, LOC103845067, LOC103845139, LOC103845224, LOC103845275, LOC103845405, LOC103845421, LOC103845452, LOC103845460, LOC103845544,
LOC103845710, LOC103845852, LOC103845923, LOC103845929, LOC103845983, LOC103845995, LOC103846069, LOC103846076, LOC103846127, LOC103846169, LOC103846189, LOC103846389, LOC103846476, LOC103846498, LOC103846506, LOC103846800, LOC103846801, LOC103846842, LOC103846902, LOC103846904, LOC103846911, LOC103846912, LOC103846982, LOC103847001, LOC103847069,
LOC103847073, LOC103847105, LOC103847187, LOC103847188, LOC103847330, LOC103847345, LOC103847505, LOC103847506, LOC103847514, LOC103847543, LOC103847648, LOC103847654, LOC103847664, LOC103847737, LOC103847768, LOC103847983, LOC103847986, LOC103848020, LOC103848030, LOC103848063, LOC103848071, LOC103848097, LOC103848176, LOC103848179, LOC103848261,
LOC103848300, LOC103848509, LOC103848510, LOC103848515, LOC103848566, LOC103848684, LOC103848723, LOC103848747, LOC103848840, LOC103848857, LOC103848938, LOC103848944, LOC103848976, LOC103849038, LOC103849262, LOC103849439, LOC103849461, LOC103849647, LOC103849657, LOC103849684, LOC103849801, LOC103849805, LOC103849901, LOC103849968, LOC103850005,
LOC103850017, LOC103850165, LOC103850251, LOC103850270, LOC103850304, LOC103850315, LOC103850344, LOC103850385, LOC103850527, LOC103850637, LOC103850638, LOC103850678, LOC103850765, LOC103850827, LOC103850865, LOC103850874, LOC103850919, LOC103850979, LOC103851108, LOC103851137, LOC103851166, LOC103851230, LOC103851301, LOC103851414, LOC103851484,
LOC103851643, LOC103851645, LOC103851667, LOC103851683, LOC103852040, LOC103852054, LOC103852092, LOC103852182, LOC103852219, LOC103852264, LOC103852456, LOC103852564, LOC103852783, LOC103852823, LOC103852951, LOC103853001, LOC103853046, LOC103853055, LOC103853065, LOC103853177, LOC103853211, LOC103853273, LOC103853310, LOC103853326, LOC103853365,
LOC103853387, LOC103853423, LOC103853454, LOC103853504, LOC103853516, LOC103853573, LOC103853590, LOC103853749, LOC103853763, LOC103853862, LOC103853876, LOC103853997, LOC103854082, LOC103854096, LOC103854127, LOC103854137, LOC103854148, LOC103854151, LOC103854204, LOC103854209, LOC103854232, LOC103854410, LOC103854438, LOC103854460, LOC103854490,
LOC103854515, LOC103854528, LOC103854570, LOC103854601, LOC103854614, LOC103854698, LOC103854750, LOC103854861, LOC103854978, LOC103855302, LOC103855367, LOC103855388, LOC103855410, LOC103855443, LOC103855657, LOC103855790, LOC103855852, LOC103855986, LOC103856089, LOC103856091, LOC103856169, LOC103856429, LOC103856440, LOC103856498, LOC103856536,
LOC103856591, LOC103856655, LOC103856670, LOC103856708, LOC103856715, LOC103856732, LOC103856870, LOC103856910, LOC103856912, LOC103856942, LOC103857029, LOC103857115, LOC103857173, LOC103857213, LOC103857236, LOC103857399, LOC103857438, LOC103857699, LOC103857777, LOC103857781, LOC103857786, LOC103857814, LOC103857912, LOC103858055, LOC103858129,
LOC103858159, LOC103858197, LOC103858198, LOC103858211, LOC103858229, LOC103858232, LOC103858417, LOC103858452, LOC103858519, LOC103858521, LOC103858548, LOC103858681, LOC103858801, LOC103858815, LOC103858847, LOC103858848, LOC103858909, LOC103858930, LOC103858941, LOC103859092, LOC103859307, LOC103859308, LOC103859311, LOC103859329, LOC103859373,
LOC103859391, LOC103859396, LOC103859417, LOC103859440, LOC103859441, LOC103859552, LOC103859686, LOC103859774, LOC103859842, LOC103859900, LOC103859953, LOC103859954, LOC103859987, LOC103859997, LOC103860005, LOC103860042, LOC103860055, LOC103860141, LOC103860184, LOC103860301, LOC103860307, LOC103860394, LOC103860441, LOC103860507, LOC103860545,
LOC103860569, LOC103860576, LOC103860577, LOC103860665, LOC103860683, LOC103860701, LOC103860766, LOC103860790, LOC103860892, LOC103860986, LOC103861020, LOC103861185, LOC103861252, LOC103861379, LOC103861388, LOC103861419, LOC103861422, LOC103861482, LOC103861498, LOC103861501, LOC103861552, LOC103861554, LOC103861790, LOC103861792, LOC103861812,
LOC103861868, LOC103861917, LOC103862015, LOC103862056, LOC103862057, LOC103862093, LOC103862108, LOC103862146, LOC103862218, LOC103862243, LOC103862278, LOC103862348, LOC103862379, LOC103862396, LOC103862454, LOC103862485, LOC103862498, LOC103862517, LOC103862518, LOC103862520, LOC103862613, LOC103862684, LOC103862698, LOC103862743, LOC103862754,
LOC103862755, LOC103862838, LOC103862848, LOC103862853, LOC103862893, LOC103862899, LOC103862951, LOC103862994, LOC103862996, LOC103863029, LOC103863068, LOC103863074, LOC103863095, LOC103863107, LOC103863108, LOC103863337, LOC103863388, LOC103863398, LOC103863405, LOC103863409, LOC103863432, LOC103863518, LOC103863524, LOC103863548, LOC103863592,
LOC103863667, LOC103863684, LOC103863694, LOC103863733, LOC103863852, LOC103863860, LOC103863895, LOC103864071, LOC103864105, LOC103864138, LOC103864347, LOC103864355, LOC103864475, LOC103864600, LOC103864887, LOC103864889, LOC103864936, LOC103864945, LOC103864967, LOC103865143, LOC103865181, LOC103865437, LOC103865486, LOC103865500, LOC103865575,
LOC103865582, LOC103865664, LOC103865670, LOC103865722, LOC103865723, LOC103865790, LOC103865954, LOC103866135, LOC103866189, LOC103866200, LOC103866235, LOC103866423, LOC103866497, LOC103866547, LOC103866548, LOC103866618, LOC103866627, LOC103866713, LOC103866827, LOC103866939, LOC103866993, LOC103867010, LOC103867110, LOC103867194, LOC103867203,
LOC103867204, LOC103867209, LOC103867404, LOC103867450, LOC103867625, LOC103867639, LOC103867704, LOC103867768, LOC103867846, LOC103867880, LOC103867922, LOC103868037, LOC103868065, LOC103868067, LOC103868085, LOC103868327, LOC103868346, LOC103868372, LOC103868378, LOC103868452, LOC103868553, LOC103868559, LOC103868582, LOC103868731, LOC103868792,
LOC103868821, LOC103868901, LOC103868902, LOC103868920, LOC103868957, LOC103869013, LOC103869058, LOC103869071, LOC103869141, LOC103869203, LOC103869398, LOC103869426, LOC103869510, LOC103869558, LOC103869576, LOC103869756, LOC103869821, LOC103870021, LOC103870022, LOC103870025, LOC103870034, LOC103870060, LOC103870073, LOC103870102, LOC103870117,
LOC103870137, LOC103870208, LOC103870252, LOC103870321, LOC103870401, LOC103870409, LOC103870559, LOC103870560, LOC103870580, LOC103870606, LOC103870641, LOC103870701, LOC103870728, LOC103870747, LOC103870809, LOC103870844, LOC103870856, LOC103870857, LOC103870895, LOC103871088, LOC103871172, LOC103871330, LOC103871349, LOC103871369, LOC103871402,
LOC103871483, LOC103871522, LOC103871526, LOC103871634, LOC103871642, LOC103871700, LOC103871843, LOC103871897, LOC103871901, LOC103871915, LOC103871966, LOC103872051, LOC103872338, LOC103872396, LOC103872404, LOC103872405, LOC103872458, LOC103872461, LOC103872588, LOC103872668, LOC103872669, LOC103872727, LOC103872735, LOC103872775, LOC103872801,
LOC103872819, LOC103872820, LOC103872870, LOC103872904, LOC103872955, LOC103872977, LOC103872980, LOC103873028, LOC103873071, LOC103873183, LOC103873258, LOC103873299, LOC103873312, LOC103873357, LOC103873395, LOC103873487, LOC103873512, LOC103873576, LOC103873643, LOC103873800, LOC103873805, LOC103873999, LOC103874016, LOC103874032, LOC103874108,
LOC103874258, LOC103874265, LOC103874477, LOC103874493, LOC103874517, LOC103874523, LOC103874544, LOC103874621, LOC103874758, LOC103874771, LOC103874789, LOC103874796, LOC103874826, LOC103874952, LOC103874996, LOC103874998, LOC103875013, LOC103875030, LOC103875118, LOC103875194, LOC103875289, TRNAC-GCA, TRNAD-GUC, TRNAE-CUC, TRNAE-UUC,
TRNAF-GAA, TRNAG-GCC, TRNAI-AAU, TRNAK-CUU, TRNAR-ACG, TRNAS-GCU, TRNAV-AAC, TRNAW-CCA

Regulon: LOC103855569 targets
